Organism: Rattus norvegicus (translated from human by orthology)
Evidence: text mining, prediction, high-throughput screens or automatic expansion of pathway diagrams; not curated as such by hand

Text-mined or predicted regulation:
1. Q6MG87 induces transcription of [this gene product] [ExTRI; PMID 17178831]
2. Transcription factors without a cited paper, each regulates transcription of [this gene product]: Egr1, Runx1 [PAZAR, DoRothEA confidence D]; Prdm14 [ReMap, DoRothEA confidence D]

Target: Epha8
Identifier: F1LMX3